# Naphthalene degradation - Micromonospora sp. HM134
KEGG pathway mich00626
Organism: Micromonospora sp. HM134 (Prokaryotes > Bacteria > Actinomycetota > Micromonospora)
The steps and any description are KEGG's general ones. This genome's genes are matched to them by orthology.
Class: Metabolism > Xenobiotics biodegradation and metabolism

Reactions
1-Hydroxymethylnaphthalene => 1-Naphthaldehyde. 1-Hydroxymethylnaphthalene + NAD+ <=> 1-Naphthaldehyde + NADH + H+ (R06917, EC 1.1.1.1). Catalysed by acetaldehyde dehydrogenase / alcohol dehydrogenase: adhE (FJK98_30100); alcohol dehydrogenase, propanol-preferring: FJK98_17455.
(2-Naphthyl)methanol => 2-Naphthaldehyde. (2-Naphthyl)methanol + NAD+ <=> 2-Naphthaldehyde + NADH + H+ (R06927, EC 1.1.1.1). Catalysed by acetaldehyde dehydrogenase / alcohol dehydrogenase: adhE; alcohol dehydrogenase, propanol-preferring: FJK98_17455.
